# lgals9l3
Organism: Danio rerio

Receptors in cell-cell communication lists:
1. cd44a: listed by CellChatDB; GALECTIN signalling; secreted signaling; PMID 25065622
2. cd44b: listed by CellChatDB; GALECTIN signalling; secreted signaling; PMID 25065622